Ica1l
Organism: Mus musculus (translated from human by orthology)
Evidence: text mining, prediction, high-throughput screens or automatic expansion of pathway diagrams; not curated as such by hand
Identifier: Q3TY65
Protein name: Islet cell autoantigen 1-like protein

Text-mined or predicted regulation:
1. E2f4 (Transcription factor E2F4) regulates transcription of Ica1l [HTRIdb, PAZAR, DoRothEA confidence D; PMID 17531812]
2. Transcription factors without a cited paper, each regulates transcription of Ica1l: Ctcf, Ets1, Foxa1, Gata2, Tfap2c [PAZAR, DoRothEA confidence D]